Carbapenem biosynthesis - Dialister pneumosintes
KEGG pathway dpn00332
Organism: Dialister pneumosintes (Prokaryotes > Bacteria > other Bacillota > Dialister)
Projected from a reference pathway through KEGG orthologs, so not all of it need apply to this organism.
Class: Metabolism > Biosynthesis of other secondary metabolites

Reactions:
- L-Glutamate => L-Glutamyl 5-phosphate. ATP + L-Glutamate <=> ADP + L-Glutamyl 5-phosphate (R00239, EC 2.7.2.11). Catalysed by glutamate 5-kinase: BCB69_02415.
- L-Glutamyl 5-phosphate => L-Glutamate 5-semialdehyde. L-Glutamate 5-semialdehyde + Orthophosphate + NADP+ <=> L-Glutamyl 5-phosphate + NADPH + H+ (R03313, EC 1.2.1.41). Catalysed by glutamate-5-semialdehyde dehydrogenase: BCB69_02420.
